Lipid metabolism > lipid degradation > glycerol metabolism > glycerol-3-phosphatase
Beta vulgaris, MapMan bin assignment (PLAZA 5.0)

Identifier: 5.7.4.1
Parent bin: Lipid metabolism > lipid degradation > glycerol metabolism

Genes assigned to this bin (1):
- EL10Ac8g18284
